One subsystem of KBase model GCF_000025625.1, a genome-scale metabolic model of Natrialba magadii ATCC 43099: 8 reactions and 10 genes.
The model file names no subsystems; reactions are grouped by the subsystem or pathway that their identifiers have in BiGG, VMH, KEGG or MetaCyc, so a group may be only a fragment of its pathway.

1. (S)-malate:NAD+ oxidoreductase, EC 1.1.1.299, 1.1.1.37
   NAD + L-Malate <=> NADH + Oxaloacetate + H+  (cytosol)
   Genes: mdh
   KEGG R00342

2. acetyl-CoA:oxaloacetate C-acetyltransferase (thioester-hydrolysing), EC 2.3.3.1, 2.3.3.16, 2.3.3.3
   H2O + Acetyl-CoA + Oxaloacetate => CoA + H+ + Citrate  (cytosol)
   Genes: NMAG_RS11630 and citZ and NMAG_RS11615
   KEGG R00351

3. citrate hydro-lyase (cis-aconitate-forming), EC 4.2.1.3, 4.2.1.4
   Citrate <=> H2O + cis-Aconitate  (cytosol)
   Genes: acnA and NMAG_RS06410
   KEGG R01325

4. isocitrate hydro-lyase (cis-aconitate-forming), EC 4.2.1.3
   Isocitrate <=> H2O + cis-Aconitate  (cytosol)
   Genes: acnA and NMAG_RS06410
   KEGG R01900

5. Succinate:CoA ligase (ADP-forming), EC 6.2.1.5
   ATP + CoA + Succinate <=> ADP + Phosphate + Succinyl-CoA  (cytosol)
   Genes: sucC and sucD
   KEGG R00405

6. (S)-malate hydro-lyase (fumarate-forming), EC 4.2.1.2
   L-Malate <=> H2O + Fumarate  (cytosol)
   Genes: NMAG_RS17385
   KEGG R01082

7. Isocitrate:NADP+ oxidoreductase (decarboxylating), EC 1.1.1.42
   NADP + Isocitrate <=> NADPH + H+ + Oxalosuccinate  (cytosol)
   Genes: icd
   KEGG R01899

8. oxalosuccinate carboxy-lyase (2-oxoglutarate-forming), EC 1.1.1.42, 4.1.1.-
   H+ + Oxalosuccinate => CO2 + 2-Oxoglutarate  (cytosol)
   Genes: icd
   KEGG R00268

Genes: icd, mdh, sucC, sucD, NMAG_RS17385, acnA, NMAG_RS06410, NMAG_RS11630, citZ, NMAG_RS11615

Subsystem: Citrate cycle (TCA cycle)